One subsystem of Gut microbiome atlas model msp_0443, a genome-scale metabolic model of unclassified Parabacteroides (metagenomic species pangenome msp_0443): 25 reactions.
The model file names no subsystems; reactions are grouped by the subsystem or pathway that their identifiers have in BiGG, VMH, KEGG or MetaCyc, so a group may be only a fragment of its pathway.

- Acetyl-CoA + L-Serine -> CoA + O-Acetyl-L-serine in the cytosol. serine O-acetyltransferase (EC 2.3.1.30), no gene assigned.
- H2S + O-Acetyl-L-serine -> Acetate + H+ + L-Cysteine in the cytosol. O3-Acetyl-L-serine acetate-lyase (adding hydrogen sulfide) (EC 2.5.1.47, 2.5.1.65, 4.2.99.8), no gene assigned.
- H2O + L-Cysteine -> NH3 + Pyruvate + H2S in the cytosol. L-Cysteine L-homocysteine-lyase (deaminating) (EC 4.1.99.1, 4.4.1.1, 4.4.1.8), no gene assigned.
- H2O + L-Cystine <-> NH3 + Pyruvate + Thiocysteine in the cytosol. L-Cystine Lysteine-lyase (deaminating) (EC 4.4.1.1, 4.4.1.8), no gene assigned.
- H2S + O-Acetyl-L-homoserine -> Acetate + H+ + Homocysteine in the cytosol. O-Acetyl-L-homoserine acetate-lyase (adding methanethiol) (EC 2.5.1.49, 4.2.99.8, 4.2.99.10), no gene assigned.
- Adenosine + Homocysteine -> H2O + S-Adenosyl-homocysteine in the cytosol. S-Adenosyl-L-homocysteine hydrolase (EC 3.3.1.1), no gene assigned.
- H2O + S-Adenosyl-homocysteine <-> Adenine + S-Ribosylhomocysteine in the cytosol. S-Adenosyl-L-homocysteine homocysteinylribohydrolase (EC 3.2.2.9), no gene assigned.
- H2O + 5-Methylthioadenosine <-> Adenine + 5-Methylthio-D-ribose in the cytosol. Methylthioadenosine methylthioribohydrolase (EC 3.2.2.16, 3.2.2.9), no gene assigned.
- ATP + 5-Methylthio-D-ribose -> ADP + methylthioribose-1-phosphate in the cytosol. ATP:S5-methyl-5-thio-D-ribose 1-phosphotransferase (EC 2.7.1.100), no gene assigned.
- methylthioribose-1-phosphate <-> methylthioribulose-1-phosphate in the cytosol. 5-Methylthio-5-deoxy-D-ribose-1-phosphate ketol-isomerase (EC 5.3.1.23), no gene assigned.
- methylthioribulose-1-phosphate -> H2O + 2,3-diketo5-methylthio-1-phosphopentane in the cytosol. S-Methyl-5-thio-D-ribulose-1-phosphate hydro-lyase (EC 4.2.1.109), no gene assigned.
- 5-Methyltetrahydrofolate + Homocysteine -> L-Methionine + Tetrahydrofolate in the cytosol. 5-Methyltetrahydrofolate:L-homocysteine S-methyltransferase (EC 2.1.1.13, 2.1.1.14), no gene assigned.
- H2O + ATP + L-Methionine <-> Phosphate + PPi + S-Adenosyl-L-methionine in the cytosol. ATP:L-methione S-adenosyltransferase (EC 2.5.1.6), no gene assigned.
- S-Adenosyl-L-methionine + H+ -> CO2 + S-Adenosylmethioninamine in the cytosol. S-Adenosyl-L-methionine carboxy-lyase (EC 4.1.1.50), no gene assigned.
- Putrescine + S-Adenosylmethioninamine -> H+ + 5-Methylthioadenosine + Spermidine in the cytosol. S-Adenosylmethioninamine:putrescine 3-aminopropyltransferase (EC 2.5.1.16), no gene assigned.
- S-Adenosyl-L-methionine + DNA cytosine -> S-Adenosyl-homocysteine + H+ + DNA 5-methylcytosine in the cytosol. S-Adenosyl-L-methionine:DNA (cytosine-5-)-methyltransferase (EC 2.1.1.37), no gene assigned.
- L-Glutamate + 4-methylthio 2-oxobutyrate <-> 2-Oxoglutarate + L-Methionine in the cytosol. 2-keto-4-methylthiobutyrate transamination (EC 2.6.1.5, 2.6.1.57), no gene assigned.
- 2-Oxoglutarate + L-Cysteine <-> L-Glutamate + Mercaptopyruvate in the cytosol. L-Cysteine:2-oxoglutarate aminotransferase (EC 2.6.1.3, 2.6.1.1), no gene assigned.
- 2-Oxoglutarate + L-Cysteate <-> L-Glutamate + 3-Sulfopyruvate in the cytosol. L-Cysteate:2-oxoglutarate aminotransferase (EC 2.6.1.1), no gene assigned.
- L-Glutamate + 3-Sulfinopyruvate -> 2-Oxoglutarate + 3-Sulfinoalanine in the cytosol. 3-Sulfino-L-alanine:2-oxoglutarate aminotransferase (EC 2.6.1.1), no gene assigned.
- L-Serine <-> H2O + Dehydroalanine in the cytosol. L-Serine hydro-lyase (deaminating) (EC 4.3.1.17), no gene assigned.
- Acetyl-CoA + L-Homoserine -> CoA + O-Acetyl-L-homoserine in the cytosol. Acetyl-CoA:L-homoserine O-acetyltransferase (EC 2.3.1.31), no gene assigned.
- H2S2O3 + O-Acetyl-L-homoserine + trdrd -> Acetate + Sulfite + Homocysteine + trdox in the cytosol. O-Acetyl-L-homoserine acetate-lyase (adding methanethiol) (EC 2.5.1.49), no gene assigned.
- Succinyl-CoA + L-Homoserine -> CoA + O-Succinyl-L-homoserine in the cytosol. Succinyl-CoA:L-homoserine O-succinyltransferase (EC 2.3.1.46), no gene assigned.
- L-Methionine S-oxide + trdrd -> H2O + L-Methionine + trdox in the cytosol. L-methionine:oxidized-thioredoxin S-oxidoreductase (EC 1.8.4.13, 1.8.4.14), no gene assigned.

Subsystem: Cysteine and methionine metabolism